MapMan bin: Amino acid metabolism > biosynthesis > aspartate family > aspartate-derived amino acids > methionine > salvage pathway > trifunctional methylthioribulose-1-phosphate dehydratase/enolase/phosphatase (DEP)
Species: Asparagus officinalis
Database: MapMan bin assignment (PLAZA 5.0)
Identifier: 4.1.2.2.6.4.4
Parent bin: Amino acid metabolism > biosynthesis > aspartate family > aspartate-derived amino acids > methionine > salvage pathway

Genes assigned to this bin (3):
- evm.TU.AsparagusV1_09.1341.V1.1
- evm.TU.AsparagusV1_09.1357.V1.1
- evm.TU.AsparagusV1_02.460.V1.1
